A KEGG organism pathway
Organism: Clostridium innocuum (Prokaryotes > Bacteria > Clostridia > Clostridium)
Genes are placed on KEGG's reference pathway by orthology. The organism may not use every step.

Reaction sequence 1:
(1) Pyruvate => (S)-2-Acetolactate. (S)-2-Acetolactate + CO2 <=> 2 Pyruvate (R00226, EC 2.2.1.6). Catalysed by acetolactate synthase I/II/III large subunit: ilvB (G4D55_09050), ilvB (G4D55_19670); acetolactate synthase I/III small subunit: ilvN (G4D55_09055), ilvN (G4D55_19665).
(2) (S)-2-Acetolactate <=> 3-Hydroxy-3-methyl-2-oxobutanoic acid (R05071, EC 1.1.1.86). Catalysed by ketol-acid reductoisomerase: ilvC (G4D55_09060).
(3) 3-Hydroxy-3-methyl-2-oxobutanoic acid <=> (R)-2,3-Dihydroxy-3-methylbutanoate. (R)-2,3-Dihydroxy-3-methylbutanoate + NADP+ <=> 3-Hydroxy-3-methyl-2-oxobutanoic acid + NADPH + H+ (R04440, EC 1.1.1.86). Catalysed by ketol-acid reductoisomerase: ilvC.
* Alternative to steps 2-3: (S)-2-Acetolactate => (R)-2,3-Dihydroxy-3-methylbutanoate. (R)-2,3-Dihydroxy-3-methylbutanoate + NADP+ <=> (S)-2-Acetolactate + NADPH + H+ (R04439, EC 1.1.1.86). Catalysed by ketol-acid reductoisomerase: ilvC.
(4) (R)-2,3-Dihydroxy-3-methylbutanoate => 3-Methyl-2-oxobutanoic acid. (R)-2,3-Dihydroxy-3-methylbutanoate <=> 3-Methyl-2-oxobutanoic acid + H2O (R04441, EC 4.2.1.9). Catalysed by dihydroxy-acid dehydratase: ilvD (G4D55_09065).
(5) 3-Methyl-2-oxobutanoic acid => L-Valine. L-Valine + 2-Oxoglutarate <=> 3-Methyl-2-oxobutanoic acid + L-Glutamate (R01214, EC 2.6.1.42). Catalysed by branched-chain amino acid aminotransferase: G4D55_08370.
(6) New starting compound: 2-Oxobutanoate => (S)-2-Aceto-2-hydroxybutanoate. Pyruvate + 2-Oxobutanoate <=> (S)-2-Aceto-2-hydroxybutanoate + CO2 (R08648, EC 2.2.1.6). Catalysed by acetolactate synthase I/II/III large subunit: ilvB; acetolactate synthase I/III small subunit: ilvN.
(7) (S)-2-Aceto-2-hydroxybutanoate <=> (R)-3-Hydroxy-3-methyl-2-oxopentanoate (R05069, EC 1.1.1.86). Catalysed by ketol-acid reductoisomerase: ilvC.
(8) (R)-3-Hydroxy-3-methyl-2-oxopentanoate <=> (R)-2,3-Dihydroxy-3-methylpentanoate. (R)-2,3-Dihydroxy-3-methylpentanoate + NADP+ <=> (R)-3-Hydroxy-3-methyl-2-oxopentanoate + NADPH + H+ (R05068, EC 1.1.1.86). Catalysed by ketol-acid reductoisomerase: ilvC.
(9) (R)-2,3-Dihydroxy-3-methylpentanoate => (S)-3-Methyl-2-oxopentanoic acid. (R)-2,3-Dihydroxy-3-methylpentanoate <=> (S)-3-Methyl-2-oxopentanoic acid + H2O (R05070, EC 4.2.1.9). Catalysed by dihydroxy-acid dehydratase: ilvD.
(10) (S)-3-Methyl-2-oxopentanoic acid => L-Isoleucine. L-Isoleucine + 2-Oxoglutarate <=> (S)-3-Methyl-2-oxopentanoic acid + L-Glutamate (R02199, EC 2.6.1.42). Catalysed by branched-chain amino acid aminotransferase: G4D55_08370.

Reaction sequence 2:
(1) 3-Methyl-2-oxobutanoic acid + Acetyl-CoA => alpha-Isopropylmalate. alpha-Isopropylmalate + CoA <=> Acetyl-CoA + 3-Methyl-2-oxobutanoic acid + H2O (R01213, EC 2.3.3.13). Catalysed by 2-isopropylmalate synthase: leuA (G4D55_12625).
(2) alpha-Isopropylmalate <=> (2R,3S)-3-Isopropylmalate. alpha-Isopropylmalate <=> 2-Isopropylmaleate + H2O (R03968, EC 4.2.1.33). Catalysed by 3-isopropylmalate/(R)-2-methylmalate dehydratase large subunit: leuC (G4D55_12620); 3-isopropylmalate/(R)-2-methylmalate dehydratase small subunit: leuD (G4D55_12615). Then: (2R,3S)-3-Isopropylmalate <=> 2-Isopropylmaleate + H2O (R04001, EC 4.2.1.33). Catalysed by 3-isopropylmalate/(R)-2-methylmalate dehydratase large subunit: leuC; 3-isopropylmalate/(R)-2-methylmalate dehydratase small subunit: leuD.
(3) (2R,3S)-3-Isopropylmalate => 4-Methyl-2-oxopentanoate. (2R,3S)-3-Isopropylmalate + NAD+ <=> (2S)-2-Isopropyl-3-oxosuccinate + NADH + H+ (R04426, EC 1.1.1.85). Catalysed by 3-isopropylmalate dehydrogenase: leuB (G4D55_12610). Then: 4-Methyl-2-oxopentanoate + CO2 <=> (2S)-2-Isopropyl-3-oxosuccinate (R01652). Non-enzymatic.

Reaction sequence 3 (genes listed for only part of it):
(1) Pyruvate => (R)-2-Methylmalate. Reaction R07399. No gene is listed for this step.
(2) (R)-2-Methylmalate => 2-Methylmaleate. (R)-2-Methylmalate <=> 2-Methylmaleate + H2O (R03896, EC 4.2.1.35). Catalysed by 3-isopropylmalate/(R)-2-methylmalate dehydratase large subunit: leuC; 3-isopropylmalate/(R)-2-methylmalate dehydratase small subunit: leuD.
(3) 2-Methylmaleate => D-erythro-3-Methylmalate. 2-Methylmaleate + H2O <=> D-erythro-3-Methylmalate (R03898, EC 4.2.1.35). Catalysed by 3-isopropylmalate/(R)-2-methylmalate dehydratase large subunit: leuC; 3-isopropylmalate/(R)-2-methylmalate dehydratase small subunit: leuD.
(4) D-erythro-3-Methylmalate => 2-Oxobutanoate. 2-Oxobutanoate + CO2 + NADH + H+ <=> D-erythro-3-Methylmalate + NAD+ (R00994, EC 1.1.1.85). Catalysed by 3-isopropylmalate dehydrogenase: leuB.

Further reactions:
* L-Threonine => 2-Oxobutanoate. L-Threonine <=> 2-Oxobutanoate + Ammonia (R00996, EC 4.3.1.19). Catalysed by threonine dehydratase: G4D55_07130, G4D55_09045.
* L-Leucine <=> 4-Methyl-2-oxopentanoate. L-Leucine + 2-Oxoglutarate <=> 4-Methyl-2-oxopentanoate + L-Glutamate (R01090, EC 2.6.1.42). Catalysed by branched-chain amino acid aminotransferase: G4D55_08370.

The pathway described above: Valine, leucine and isoleucine biosynthesis - Clostridium innocuum
KEGG pathway ciu00290
Class: Metabolism > Amino acid metabolism

Modules complete in this genome:
* Valine/isoleucine biosynthesis, pyruvate => valine / 2-oxobutanoate => isoleucine (M00019)
* Isoleucine biosynthesis, threonine => 2-oxobutanoate => isoleucine (M00570)
* Leucine biosynthesis, 2-oxoisovalerate => 2-oxoisocaproate (M00432)
